Photosynthesis > photophosphorylation > photosystem II > assembly > thioredoxin (TRX-M)
Brassica rapa, MapMan bin assignment (PLAZA 5.0)

Identifier: 1.1.1.3.22
Parent bin: Photosynthesis > photophosphorylation > photosystem II > assembly

Genes assigned to this bin (5):
- BraA09t42161Z
- BraA07t28313Z
- BraA05t22226Z
- BraA09t35922Z
- BraA03t12220Z
